MapMan bin: RNA processing > RNA surveillance > exosome complex > EXO9 core complex > component MTR3/RRP41L
Species: Oryza sativa ssp. indica
Database: MapMan bin assignment (PLAZA 5.0)
Identifier: 16.4.1.1.9
Parent bin: RNA processing > RNA surveillance > exosome complex > EXO9 core complex

Genes assigned to this bin (2):
- OsR498G0307356100.01
- OsR498G0815078400.01
